MapMan bin: RNA processing > RNA modification > pseudouridylation > RsuA-type rRNA pseudouridine synthase
Species: Chondrus crispus
Database: MapMan bin assignment (Mercator4 X4, Ensembl Plants 39)
Identifier: 16.7.2.5
Parent bin: RNA processing > RNA modification > pseudouridylation

Genes assigned to this bin (2):
- CHC_T00001402001 (hypothetical protein)
- CHC_T00006048001 (hypothetical protein)
